One subsystem of EMBL GEMs Planktotalea frisia SH6 1, a genome-scale metabolic model of Planktotalea frisia SH6 1: 3 reactions and 5 genes.
The model file names no subsystems; reactions are grouped by the subsystem or pathway that their identifiers have in BiGG, VMH, KEGG or MetaCyc, so a group may be only a fragment of its pathway.

1. Acyl-CoA dehydrogenase (butanoyl-CoA), EC 1.3.99.2
   Crotonoyl-CoA + H+ + Nicotinamide adenine dinucleotide - reduced -> Butanoyl-CoA + Nicotinamide adenine dinucleotide  (cytosol)
   Genes: PFRI_RS01515 [WP_072628998_1] or PFRI_RS08585 [WP_072630294_1]

2. Acyl-CoA dehydrogenase (hexanoyl-CoA), EC 1.3.1.44
   H+ + Trans-Hex-2-enoyl-CoA + Nicotinamide adenine dinucleotide - reduced -> Hexanoyl-CoA (n-C6:0CoA) + Nicotinamide adenine dinucleotide  (cytosol)
   Genes: PFRI_RS01515 [WP_072628998_1] or PFRI_RS08585 [WP_072630294_1]

3. Fatty acid  CoA ligase  tetradecanoate
   ATP + Coenzyme A + Tetradecanoate (n-C14:0) -> AMP + Diphosphate + Tetradecanoyl-CoA (n-C14:0CoA)  (cytosol)
   Genes: PFRI_RS01410 [WP_072628980_1] or PFRI_RS14130 [WP_072631356_1] or PFRI_RS20730 [WP_072632599_1]

Subsystem: Fatty Acid Degradation